TRNA-queuosine biosynthesis in Clostridium liquoris

Class: tRNA modification. Proteins placed by automatic annotation (unreviewed entries).

Member: tRNA-guanosine(34) preQ1 transglycosylase (EC 2.4.2.29). Genes: tgt (CLLI_27060, A0A2T0AZT5)
  7-aminomethyl-7-carbaguanine + guanosine(34) in tRNA = 7-aminomethyl-7-carbaguanosine(34) in tRNA + guanine [RHEA:24104]
Member: S-adenosylmethionine:tRNA ribosyltransferase-isomerase (EC 2.4.99.17). Genes: queA (CLLI_27070, A0A2T0AZT8)
  7-aminomethyl-7-carbaguanosine(34) in tRNA + S-adenosyl-L-methionine = epoxyqueuosine(34) in tRNA + adenine + L-methionine + 2 H(+) [RHEA:32155]
